L-lysine biosynthesis via DAP pathway in Slackia exigua ATCC 700122

Class: Amino-acid biosynthesis. Proteins placed by automatic annotation (unreviewed entries).

Sub-pathway: (S)-tetrahydrodipicolinate from L-aspartate
Step 1 of 4: aspartate kinase (EC 2.7.2.4). Genes: HMPREF0762_00353 (D0WEW7)
  L-aspartate + ATP = 4-phospho-L-aspartate + ADP [RHEA:23776]
Step 2 of 4: aspartate-semialdehyde dehydrogenase (EC 1.2.1.11). Genes: asd (HMPREF0762_00352, D0WEW6)
  L-aspartate 4-semialdehyde + phosphate + NADP(+) = 4-phospho-L-aspartate + NADPH + H(+) [RHEA:24284]
Step 3 of 4: 4-hydroxy-tetrahydrodipicolinate synthase (EC 4.3.3.7). Genes: dapA (HMPREF0762_01229, D0WHJ0)
  L-aspartate 4-semialdehyde + pyruvate = (2S,4S)-4-hydroxy-2,3,4,5-tetrahydrodipicolinate + H2O + H(+) [RHEA:34171]
Step 4 of 4: 4-hydroxy-tetrahydrodipicolinate reductase (EC 1.17.1.8). Genes: dapB (HMPREF0762_01230, D0WHJ1)
  (S)-2,3,4,5-tetrahydrodipicolinate + NAD(+) + H2O = (2S,4S)-4-hydroxy-2,3,4,5-tetrahydrodipicolinate + NADH + H(+) [RHEA:35323]
  (S)-2,3,4,5-tetrahydrodipicolinate + NADP(+) + H2O = (2S,4S)-4-hydroxy-2,3,4,5-tetrahydrodipicolinate + NADPH + H(+) [RHEA:35331]
